Organism: Marinomonas profundi. Proteins placed by automatic annotation (unreviewed entries).

Sub-pathway: L-ectoine from L-aspartate 4-semialdehyde
Step 1 of 3: diaminobutyrate--2-oxoglutarate transaminase (EC 2.6.1.76). Genes: ectB (HGG82_03155, A0A847QZZ2)
  L-2,4-diaminobutanoate + 2-oxoglutarate = L-aspartate 4-semialdehyde + L-glutamate [RHEA:11160]
Step 2 of 3: diaminobutyrate acetyltransferase (EC 2.3.1.178). Genes: ectA (HGG82_03150, A0A847QZT3)
  L-2,4-diaminobutanoate + acetyl-CoA = (2S)-4-acetamido-2-aminobutanoate + CoA + H(+) [RHEA:16901]
Step 3 of 3: ectoine synthase (EC 4.2.1.108). Genes: ectC (HGG82_03160, A0A847R2R8)
  (2S)-4-acetamido-2-aminobutanoate = L-ectoine + H2O [RHEA:17281]

Pathway: ectoine biosynthesis (amine and polyamine biosynthesis) in Marinomonas profundi.
